Organism: Amycolatopsis pithecellobii. Proteins placed by automatic annotation (unreviewed entries).

Member: pyrroloquinoline-quinone synthase (EC 1.3.3.11). Genes: pqqC (GKO32_14075, A0A6N7Z2G6)
  6-(2-amino-2-carboxyethyl)-7,8-dioxo-1,2,3,4,7,8-hexahydroquinoline-2,4-dicarboxylate + 3 O2 = pyrroloquinoline quinone + 2 H2O2 + 2 H2O + H(+) [RHEA:10692]
Member: PqqA peptide cyclase (EC 1.21.98.4). Genes: pqqE (GKO32_14085, A0A6N7Z419)
  [PQQ precursor protein] + S-adenosyl-L-methionine = E-Y cross-linked-[PQQ precursor protein] + 5'-deoxyadenosine + L-methionine + H(+) [RHEA:56836]
Other members. Genes: pqqA (GKO32_14065, A0A6N7YQ09), pqqB (GKO32_14070, A0A6N7YT29), pqqD (GKO32_14080, A0A6N7Z4A9)

Pathway: pyrroloquinoline quinone biosynthesis (cofactor biosynthesis) in Amycolatopsis pithecellobii.
